# Nicotinate and nicotinamide metabolism - Bacteroides parvus
KEGG pathway bhum00760
Organism: Bacteroides parvus (Prokaryotes > Bacteria > Bacteroidota > Bacteroides)
Genes are placed on KEGG's reference pathway by orthology. The organism may not use every step.
Class: Metabolism > Metabolism of cofactors and vitamins

## NAD biosynthesis, aspartate => quinolinate => NAD (module M00115, complete in this genome)
(1) L-Aspartate => Iminoaspartate. L-Aspartate + Oxygen <=> Iminoaspartate + Hydrogen peroxide (R00481, EC 1.4.3.16). Catalysed by L-aspartate oxidase: nadB (JXR92_004230).
(2) Iminoaspartate => Quinolinate. Quinolinate + 2 H2O + Orthophosphate <=> Iminoaspartate + Glycerone phosphate (R04292, EC 2.5.1.72). Catalysed by quinolinate synthase: nadA (JXR92_004295).
(3) Quinolinate => Nicotinate D-ribonucleotide. Nicotinate D-ribonucleotide + Diphosphate + CO2 <=> Quinolinate + 5-Phospho-alpha-D-ribose 1-diphosphate (R03348, EC 2.4.2.19). Catalysed by nicotinate-nucleotide pyrophosphorylase (carboxylating): nadC (JXR92_014575).
(4) Nicotinate D-ribonucleotide <=> Deamino-NAD+. ATP + Nicotinate D-ribonucleotide <=> Diphosphate + Deamino-NAD+ (R03005, EC 2.7.7.18). Catalysed by nicotinate-nucleotide adenylyltransferase: JXR92_016780.
(5) Deamino-NAD+ => NAD+. ATP + Deamino-NAD+ + L-Glutamine + H2O <=> AMP + Diphosphate + NAD+ + L-Glutamate (R00257, EC 6.3.5.1). Catalysed by NAD+ synthase (glutamine-hydrolysing): JXR92_010090.

## Further reactions
- Nicotinate D-ribonucleotide <=> Nicotinate. Nicotinate D-ribonucleotide + Diphosphate + ADP + Orthophosphate <=> Nicotinate + 5-Phospho-alpha-D-ribose 1-diphosphate + ATP + H2O + H+ (R01724, EC 6.3.4.21). Catalysed by nicotinate phosphoribosyltransferase: pncB (JXR92_012275).
- Nicotinate D-ribonucleotide => Nicotinate D-ribonucleoside. Nicotinate D-ribonucleotide + H2O <=> Nicotinate D-ribonucleoside + Orthophosphate (R03346, EC 3.1.3.5). Catalysed by 5'-nucleotidase: JXR92_001740; 5'/3'-nucleotidase: surE (JXR92_007110).
- Nicotinate D-ribonucleoside <=> Nicotinate. Nicotinate D-ribonucleoside + Orthophosphate <=> Nicotinate + alpha-D-Ribose 1-phosphate + H+ (R02295, EC 2.4.2.1). Catalysed by purine-nucleoside phosphorylase: JXR92_008410.
- Deamino-NAD+ => Nicotinate D-ribonucleotide. Deamino-NAD+ + H2O <=> AMP + Nicotinate D-ribonucleotide (R03004, EC 3.6.1.22). Catalysed by NAD+ diphosphatase: nudC (JXR92_014490).
- NAD+ => Nicotinamide D-ribonucleotide. NAD+ + H2O <=> AMP + Nicotinamide D-ribonucleotide (R00103, EC 3.6.1.22). Catalysed by NAD+ diphosphatase: nudC.
- Nicotinamide D-ribonucleotide <=> NAD+. ATP + Nicotinamide D-ribonucleotide <=> Diphosphate + NAD+ (R00137, EC 2.7.7.18). Catalysed by nicotinate-nucleotide adenylyltransferase: JXR92_016780.
- NAD+ => NADP+. ATP + NAD+ <=> ADP + NADP+ (R00104, EC 2.7.1.23). Catalysed by NAD+ kinase: JXR92_000460.
- NAD+ => Nicotinamide. NAD+ + Histone N6-acetyl-L-lysine + H2O <=> Nicotinamide + Histone-L-lysine + O-Acetyl-ADP-ribose + H+ (R10633, EC 2.3.1.286). Catalysed by NAD-dependent protein deacetylase/lipoamidase: JXR92_003295.
- NAD+ => Nicotinamide. NAD+ + Protein N6-acetyl-L-lysine + H2O <=> Nicotinamide + Protein lysine + O-Acetyl-ADP-ribose + H+ (R10634, EC 2.3.1.286). Catalysed by NAD-dependent protein deacetylase/lipoamidase: JXR92_003295.
- Nicotinamide D-ribonucleotide => Nicotinamide-beta-riboside. Nicotinamide D-ribonucleotide + H2O <=> Nicotinamide-beta-riboside + Orthophosphate (R02323, EC 3.1.3.5). Catalysed by 5'-nucleotidase: JXR92_001740; 5'/3'-nucleotidase: surE.
- Nicotinamide-beta-riboside <=> Nicotinamide. Nicotinamide-beta-riboside + Orthophosphate <=> Nicotinamide + alpha-D-Ribose 1-phosphate (R02294, EC 2.4.2.1). Catalysed by purine-nucleoside phosphorylase: JXR92_008410.

## Compounds on the reference map, across all species
NAD+; NADP+; Pyruvate; Succinate; L-Aspartate; Glycerone phosphate; Fumarate; Nicotinamide; Propanoate; Succinate semialdehyde; Nicotinate; 4-Aminobutanoate; Nicotinamide D-ribonucleotide; Nicotine; Deamino-NAD+; 2,3-Dimethylmaleate; 6-Hydroxynicotinate; (S)-6-Hydroxynicotine; 2,5-Dihydroxypyridine; Nicotinate D-ribonucleotide; 6-Hydroxypseudooxynicotine; Maleic acid; Maleamate; Methylitaconate; 1-Methylnicotinamide; 2-Methyleneglutarate; (R)-6-Hydroxynicotine; 2,6-Dihydroxypyridine; Nicotinamide-beta-riboside; 2,3,6-Trihydroxypyridine; (2R,3S)-2,3-Dimethylmalate; Quinolinate; 6-Oxo-1,4,5,6-tetrahydronicotinate; Nicotinurate; Iminoaspartate; Nicotinate D-ribonucleoside; N1-Methyl-2-pyridone-5-carboxamide; N1-Methyl-4-pyridone-5-carboxamide; 1-Methylpyrrolinium; 2,6-Dihydroxynicotinate; 2,6-Dihydroxypseudooxynicotine; 4-Methylaminobutyrate; 2,6-Dihydroxy-N-methylmyosmine; Blue pigment; 2-Formylglutarate; (R)-Nicotine; (S)-2-(Hydroxymethyl)glutarate; N-Formylmaleamic acid; 4-Oxo-1-(3-pyridyl)-1-butanone; 3-Succinoylpyridine; 6-Hydroxy-3-succinoylpyridine; Pseudooxynicotine; 3,3'-Bipyridine-2,2',5,5',6,6'-hexol; N-Methylmyosmine; 5-(6-Hydroxypyridin-3-yl)-1-methyl-3,4-dihydro-2H-pyrrol-1-ium

## Modules complete in this genome
- NAD biosynthesis, aspartate => quinolinate => NAD (M00115)

## Related pathways
- Citrate cycle (TCA cycle); Alanine, aspartate and glutamate metabolism; Tryptophan metabolism; Pyruvate metabolism; C5-Branched dibasic acid metabolism
